Organism: Cannabis sativa. Proteins placed by automatic annotation (unreviewed entries).

Other members. Genes: G4B88_015984 (A0A7J6FDB3), evm.TU.07.1227 (A0A803Q1U4)

Pathway: FAD biosynthesis (cofactor biosynthesis) in Cannabis sativa.
